A KEGG organism pathway
Organism: Anaerococcus obesiensis (Prokaryotes > Bacteria > other Bacillota > Anaerococcus)
Genes are placed on KEGG's reference pathway by orthology. The organism may not use every step.

## Reaction sequence 1 (genes listed for only part of it)
Step 1: D-Glucose 1-phosphate => UDP-glucose. Reaction R00289. No gene is listed for this step.
Step 2: UDP-glucose => Amylose. Reaction R00292. No gene is listed for this step.
Step 3: From the substrate of step 1: D-Glucose 1-phosphate => ADP-glucose. ATP + D-Glucose 1-phosphate <=> Diphosphate + ADP-glucose (R00948, EC 2.7.7.27). Catalysed by glucose-1-phosphate adenylyltransferase: I6H46_07735, glgD (I6H46_07740).
Step 4: ADP-glucose => Amylose. ADP-glucose + Amylose <=> ADP + Amylose (R02421, EC 2.4.1.21). Catalysed by starch synthase: glgA (I6H46_07745).
Step 5: Amylose <=> Starch (R02110, EC 2.4.1.18). Catalysed by 1,4-alpha-glucan branching enzyme: glgB (I6H46_00245), I6H46_03845, I6H46_08785.

## Reaction sequence 2
Step 1: Starch => D-Glucose 1-phosphate. Starch + Orthophosphate <=> Amylose + D-Glucose 1-phosphate (R02111, EC 2.4.1.1). Catalysed by glycogen phosphorylase: I6H46_04465, I6H46_07750; 4-alpha-glucanotransferase: malQ (I6H46_03140); pullulanase: pulA (I6H46_07755).
Step 2: D-Glucose 1-phosphate <=> D-Glucose 6-phosphate (R08639, EC 5.4.2.2). Catalysed by phosphoglucomutase: I6H46_07760.

## Further reactions
* D-Glucose => D-Glucose 6-phosphate. ATP + D-Glucose <=> ADP + D-Glucose 6-phosphate (R00299, EC 2.7.1.2). Catalysed by glucokinase: I6H46_07875.
* D-Glucose 6-phosphate <=> D-Fructose 6-phosphate (R00771, EC 5.3.1.9). Catalysed by glucose-6-phosphate isomerase: I6H46_02405.
* alpha,alpha-Trehalose => alpha,alpha'-Trehalose 6-phosphate. alpha,alpha-Trehalose + Protein N(pi)-phospho-L-histidine <=> alpha,alpha'-Trehalose 6-phosphate + Protein histidine (R02780, EC 2.7.1.201). Catalysed by sugar PTS system EIIA component: I6H46_09275.
* Starch <=> Dextrin + Maltose (R02112, EC 3.2.1.1). Catalysed by alpha-amylase: I6H46_04845.
* Maltose => Maltose 6'-phosphate. Protein N(pi)-phospho-L-histidine + Maltose <=> Protein histidine + Maltose 6'-phosphate (R04111, EC 2.7.1.208). Catalysed by sugar PTS system EIIA component: I6H46_09275.
* Maltose => D-Glucose + Amylose. Amylose + n D-Glucose <=> n Maltose (R05196, EC 2.4.1.25). Catalysed by 4-alpha-glucanotransferase: malQ.
* Maltodextrin => Maltose. Maltodextrin + H2O <=> Maltose (R11262, EC 3.2.1.1). Catalysed by alpha-amylase: I6H46_04845.
* Sucrose => Sucrose 6-phosphate. Sucrose + Protein N(pi)-phospho-L-histidine <=> Sucrose 6-phosphate + Protein histidine (R00811, EC 2.7.1.211). Catalysed by sucrose PTS system EIIBCA or EIIBC component: I6H46_02765.

Name of this pathway: Starch and sucrose metabolism - Anaerococcus obesiensis
KEGG pathway aob00500
Class: Metabolism > Carbohydrate metabolism

## Modules complete in this genome
* Glycogen degradation, glycogen => glucose-6P (M00855)
* Glycogen biosynthesis, glucose-1P => glycogen/starch (M00854)
